Acetyl-CoA biosynthesis in Escovopsis weberi

Class: Metabolic intermediate biosynthesis. Proteins placed by automatic annotation (unreviewed entries).

Sub-pathway: acetyl-CoA from acetate
Step 1 of 2: acetate kinase (EC 2.7.2.1). Genes: ESCO_004255 (A0A0M8N6C1)
  acetate + ATP = acetyl phosphate + ADP [RHEA:11352]
